RNA processing > ribonuclease activities > endoribonuclease (RNase Z)
Daucus carota, MapMan bin assignment (PLAZA 5.0)

Identifier: 16.6.1
Parent bin: RNA processing > ribonuclease activities

Genes assigned to this bin (3):
- DCAR_019735
- DCAR_026337
- DCAR_024740
